Apoptosis - multiple species - Dendroctonus ponderosae (mountain pine beetle)
KEGG pathway dpa04215
Organism: Dendroctonus ponderosae (mountain pine beetle) (Eukaryotes > Animals > Insects > Coleoptera)
Projected from a reference pathway through KEGG orthologs, so not all of it need apply to this organism.
Class: Cellular Processes > Cell growth and death

## Interactions and regulation (reference wiring, genes placed by orthology)
  Key: -> activation, -| inhibition, => induced expression, =| repressed expression, --- binding, -+- dissociation, ..> indirect effect, -/- lost interaction, ... state change.
  109537323 [FADD] -> 109534720 [CASP8]
  109534720 [CASP8] -> 109539488 [CASP7] group (109539488 [CASP7], 109541949 [CASP7], 109544766 [CASP7], 109544773 [CASP7])
  109538837 [HTRA2] -| Diap2/109544797 [BIRC5]
  Diap2/109544797 [BIRC5] -| 109539488 [CASP7] group
  109538331 [SEPT4] -| Diap2/109544797 [BIRC5]
  wgn -> bsk/125503343 [JNK] (indirect effect)
  109534604 [BIRC7_8] -| 109539488 [CASP7] group
  109534604 [BIRC7_8] -| 109537993 [DRONC]/109543535 [DRONC] (ubiquitination)
  109537993 [DRONC]/109543535 [DRONC] -> 109539488 [CASP7] group

## Genes
  109537323: uncharacterized protein LOC109537323 [K02373]
  109534720: caspase-8 isoform X1 [K04398; EC 3.4.22.61]
  109539488: caspase isoform X1 [K04397; EC 3.4.22.60]
  109541949: caspase-7 [K04397; EC 3.4.22.60]
  109544766: caspase-1 [K04397; EC 3.4.22.60]
  109544773: caspase-1 [K04397; EC 3.4.22.60]
  109536630: cytochrome c [K08738]
  109543992: cytochrome c, testis-specific [K08738]
  109538837: serine protease HTRA2, mitochondrial [K08669; EC 3.4.21.108]
  109538331: septin-2 isoform X1 [K16943]
  Diap2 (109534605): baculoviral IAP repeat-containing protein 7-B isoform X1 [K16060]
  109544797: baculoviral IAP repeat-containing protein 5 [K08731]
  wgn (109533581): tumor necrosis factor receptor superfamily member wengen isoform X1 [K16679]
  bsk (109542184): stress-activated protein kinase JNK isoform X1 [K04440; EC 2.7.11.24]
  125503343: stress-activated protein kinase JNK-like [K04440; EC 2.7.11.24]
  109537993: caspase-7 isoform X1 [K20009; EC 3.4.22.-]
  109543535: caspase-2 [K20009; EC 3.4.22.-]
  Buffy (109537538): bcl-2-related ovarian killer protein [K20017]
  109534604: baculoviral IAP repeat-containing protein 7-B [K16061]
  109534837: beclin-1-like protein [K08334]
  109546878: baculoviral IAP repeat-containing protein 6 [K10586; EC 2.3.2.23]
